ecModel_batch_improved (Yeast-Species-GEMs, ec_Eremothecium_sinecaudum_GEM): Glycerolipid metabolism (part 4 of 5)
Organism: Eremothecium sinecaudum
532 reactions and 18 genes.

294. PC (1-18:1, 2-18:1) diacylglycerol (1-18:0, 2-18:1) acyltransferase, ER membrane (r_3003), EC 2.3.1.158
   diglyceride (1-18:0, 2-18:1) + phosphatidylcholine (1-18:1, 2-18:1) -> triglyceride (1-18:0, 2-18:1, 3-18:1) + 1-acylglycerophosphocholine (18:1)  (endoplasmic reticulum membrane)
   Genes: A0A0X8HU20_9SACH

295. PC (1-18:0, 2-18:1) diacylglycerol (1-16:1, 2-16:1) acyltransferase, ER membrane (r_2962), EC 2.3.1.158
   diglyceride (1-16:1, 2-16:1) + phosphatidylcholine (1-18:0, 2-18:1) -> triglyceride (1-16:1, 2-16:1, 3-18:1) + 1-acylglycerophosphocholine (18:0)  (endoplasmic reticulum membrane)
   Genes: A0A0X8HU20_9SACH

296. PC (1-18:0, 2-18:1) diacylglycerol (1-18:0, 2-16:1) acyltransferase, ER membrane (r_2970), EC 2.3.1.158
   diglyceride (1-18:0, 2-16:1) + phosphatidylcholine (1-18:0, 2-18:1) -> triglyceride (1-18:0, 2-16:1, 3-18:1) + 1-acylglycerophosphocholine (18:0)  (endoplasmic reticulum membrane)
   Genes: A0A0X8HU20_9SACH

297. PC (1-18:0, 2-18:1) diacylglycerol (1-18:1, 2-16:1) acyltransferase, ER membrane (r_2978), EC 2.3.1.158
   diglyceride (1-18:1, 2-16:1) + phosphatidylcholine (1-18:0, 2-18:1) -> triglyceride (1-18:1, 2-16:1, 3-18:1) + 1-acylglycerophosphocholine (18:0)  (endoplasmic reticulum membrane)
   Genes: A0A0X8HU20_9SACH

298. PC (1-18:0, 2-18:1) diacylglycerol (1-16:0, 2-18:1) acyltransferase, ER membrane (r_2986), EC 2.3.1.158
   diglyceride (1-16:0, 2-18:1) + phosphatidylcholine (1-18:0, 2-18:1) -> triglyceride (1-16:0, 2-18:1, 3-18:1) + 1-acylglycerophosphocholine (18:0)  (endoplasmic reticulum membrane)
   Genes: A0A0X8HU20_9SACH

299. PC (1-18:0, 2-18:1) diacylglycerol (1-16:1, 2-18:1) acyltransferase, ER membrane (r_2994), EC 2.3.1.158
   diglyceride (1-16:1, 2-18:1) + phosphatidylcholine (1-18:0, 2-18:1) -> triglyceride (1-16:1, 2-18:1, 3-18:1) + 1-acylglycerophosphocholine (18:0)  (endoplasmic reticulum membrane)
   Genes: A0A0X8HU20_9SACH

300. PC (1-18:0, 2-18:1) diacylglycerol (1-18:0, 2-18:1) acyltransferase, ER membrane (r_3002), EC 2.3.1.158
   diglyceride (1-18:0, 2-18:1) + phosphatidylcholine (1-18:0, 2-18:1) -> triglyceride (1-18:0, 2-18:1, 3-18:1) + 1-acylglycerophosphocholine (18:0)  (endoplasmic reticulum membrane)
   Genes: A0A0X8HU20_9SACH

301. 1-acyl-sn-glycerol-3-phosphate acyltransferase (1-16:0, 2-18:1), ER membrane (arm) (arm_r_2333)
   oleoyl-CoA + 1-acyl-sn-glycerol 3-phosphate (16:0) -> pmet_r_2333  (endoplasmic reticulum membrane)
   Genes: A0A109UVZ2_9SACH or A0A0X8HRH7_9SACH

302. 1-acyl-sn-glycerol-3-phosphate acyltransferase (1-16:0, 2-18:1), ER membrane (No1) (r_2333No1)
   pmet_r_2333 [endoplasmic reticulum membrane] + 0.0037037 prot_A0A109UVZ2 [cytoplasm] -> coenzyme A [endoplasmic reticulum membrane] + phosphatidate (1-16:0, 2-18:1) [endoplasmic reticulum membrane]
   Genes: A0A109UVZ2_9SACH

303. PA phosphatase (1-16:0, 2-18:1), ER membrane (r_2345), EC 3.1.3.4
   H2O + phosphatidate (1-16:0, 2-18:1) -> phosphate + diglyceride (1-16:0, 2-18:1)  (endoplasmic reticulum membrane)
   Genes: A0A109UZ06_9SACH

304. 1-acyl-sn-glycerol-3-phosphate acyltransferase (1-16:0, 2-18:1), ER membrane (No2) (r_2333No2)
   pmet_r_2333 [endoplasmic reticulum membrane] + 0.0037037 prot_A0A0X8HRH7 [cytoplasm] -> coenzyme A [endoplasmic reticulum membrane] + phosphatidate (1-16:0, 2-18:1) [endoplasmic reticulum membrane]
   Genes: A0A0X8HRH7_9SACH

305. glycerol-3-phosphate acyltransferase (16:1), ER membrane (r_2309), EC 2.3.1.15, 2.3.1.42
   palmitoleoyl-CoA(4-) + glycerol 3-phosphate -> coenzyme A + 1-acyl-sn-glycerol 3-phosphate (16:1)  (endoplasmic reticulum membrane)
   Genes: A0A0X8HU49_9SACH

306. 1-acyl-sn-glycerol-3-phosphate acyltransferase (1-16:1, 2-16:1), ER membrane (r_2334), EC 2.3.1.23, 2.3.1.51
   palmitoleoyl-CoA(4-) + 1-acyl-sn-glycerol 3-phosphate (16:1) -> coenzyme A + phosphatidate (1-16:1, 2-16:1)  (endoplasmic reticulum membrane)
   Genes: A0A0X8HRH7_9SACH

307. PA phosphatase (1-16:1, 2-16:1), ER membrane (r_2346), EC 3.1.3.4
   H2O + phosphatidate (1-16:1, 2-16:1) -> phosphate + diglyceride (1-16:1, 2-16:1)  (endoplasmic reticulum membrane)
   Genes: A0A109UZ06_9SACH

308. 1-acyl-sn-glycerol-3-phosphate acyltransferase (1-16:1, 2-18:1), ER membrane (arm) (arm_r_2335)
   oleoyl-CoA + 1-acyl-sn-glycerol 3-phosphate (16:1) -> pmet_r_2335  (endoplasmic reticulum membrane)
   Genes: A0A109UVZ2_9SACH or A0A0X8HRH7_9SACH

309. 1-acyl-sn-glycerol-3-phosphate acyltransferase (1-16:1, 2-18:1), ER membrane (No1) (r_2335No1)
   0.0037037 prot_A0A109UVZ2 [cytoplasm] + pmet_r_2335 [endoplasmic reticulum membrane] -> coenzyme A [endoplasmic reticulum membrane] + phosphatidate (1-16:1, 2-18:1) [endoplasmic reticulum membrane]
   Genes: A0A109UVZ2_9SACH

310. PA phosphatase (1-16:1, 2-18:1), ER membrane (r_2347), EC 3.1.3.4
   H2O + phosphatidate (1-16:1, 2-18:1) -> phosphate + diglyceride (1-16:1, 2-18:1)  (endoplasmic reticulum membrane)
   Genes: A0A109UZ06_9SACH

311. 1-acyl-sn-glycerol-3-phosphate acyltransferase (1-16:1, 2-18:1), ER membrane (No2) (r_2335No2)
   0.0037037 prot_A0A0X8HRH7 [cytoplasm] + pmet_r_2335 [endoplasmic reticulum membrane] -> coenzyme A [endoplasmic reticulum membrane] + phosphatidate (1-16:1, 2-18:1) [endoplasmic reticulum membrane]
   Genes: A0A0X8HRH7_9SACH

312. glycerol-3-phosphate acyltransferase (18:0), ER membrane (r_2310), EC 2.3.1.15, 2.3.1.42
   stearoyl-CoA + glycerol 3-phosphate -> coenzyme A + 1-acyl-sn-glycerol 3-phosphate (18:0)  (endoplasmic reticulum membrane)
   Genes: A0A0X8HU49_9SACH

313. 1-acyl-sn-glycerol-3-phosphate acyltransferase (1-18:0, 2-16:1), ER membrane (r_2336), EC 2.3.1.23, 2.3.1.51
   palmitoleoyl-CoA(4-) + 1-acyl-sn-glycerol 3-phosphate (18:0) -> coenzyme A + phosphatidate (1-18:0, 2-16:1)  (endoplasmic reticulum membrane)
   Genes: A0A0X8HRH7_9SACH

314. PA phosphatase (1-18:0, 2-16:1), ER membrane (r_2348), EC 3.1.3.4
   H2O + phosphatidate (1-18:0, 2-16:1) -> phosphate + diglyceride (1-18:0, 2-16:1)  (endoplasmic reticulum membrane)
   Genes: A0A109UZ06_9SACH

315. 1-acyl-sn-glycerol-3-phosphate acyltransferase (1-18:0, 2-18:1), ER membrane (arm) (arm_r_2337)
   oleoyl-CoA + 1-acyl-sn-glycerol 3-phosphate (18:0) -> pmet_r_2337  (endoplasmic reticulum membrane)
   Genes: A0A109UVZ2_9SACH or A0A0X8HRH7_9SACH

316. 1-acyl-sn-glycerol-3-phosphate acyltransferase (1-18:0, 2-18:1), ER membrane (No1) (r_2337No1)
   0.0037037 prot_A0A109UVZ2 [cytoplasm] + pmet_r_2337 [endoplasmic reticulum membrane] -> coenzyme A [endoplasmic reticulum membrane] + phosphatidate (1-18:0, 2-18:1) [endoplasmic reticulum membrane]
   Genes: A0A109UVZ2_9SACH

317. PA phosphatase (1-18:0, 2-18:1), ER membrane (r_2349), EC 3.1.3.4
   H2O + phosphatidate (1-18:0, 2-18:1) -> phosphate + diglyceride (1-18:0, 2-18:1)  (endoplasmic reticulum membrane)
   Genes: A0A109UZ06_9SACH

318. 1-acyl-sn-glycerol-3-phosphate acyltransferase (1-18:0, 2-18:1), ER membrane (No2) (r_2337No2)
   0.0037037 prot_A0A0X8HRH7 [cytoplasm] + pmet_r_2337 [endoplasmic reticulum membrane] -> coenzyme A [endoplasmic reticulum membrane] + phosphatidate (1-18:0, 2-18:1) [endoplasmic reticulum membrane]
   Genes: A0A0X8HRH7_9SACH

319. glycerol-3-phosphate acyltransferase (18:1), ER membrane (r_2311), EC 2.3.1.15, 2.3.1.42
   oleoyl-CoA + glycerol 3-phosphate -> coenzyme A + 1-acyl-sn-glycerol 3-phosphate (18:1)  (endoplasmic reticulum membrane)
   Genes: A0A0X8HU49_9SACH

320. 1-acyl-sn-glycerol-3-phosphate acyltransferase (1-18:1, 2-16:1), ER membrane (r_2338), EC 2.3.1.23, 2.3.1.51
   palmitoleoyl-CoA(4-) + 1-acyl-sn-glycerol 3-phosphate (18:1) -> coenzyme A + phosphatidate (1-18:1, 2-16:1)  (endoplasmic reticulum membrane)
   Genes: A0A0X8HRH7_9SACH

321. PA phosphatase (1-18:1, 2-16:1), ER membrane (r_2350), EC 3.1.3.4
   H2O + phosphatidate (1-18:1, 2-16:1) -> phosphate + diglyceride (1-18:1, 2-16:1)  (endoplasmic reticulum membrane)
   Genes: A0A109UZ06_9SACH

322. 1-acyl-sn-glycerol-3-phosphate acyltransferase (1-18:1, 2-18:1), ER membrane (arm) (arm_r_2339)
   oleoyl-CoA + 1-acyl-sn-glycerol 3-phosphate (18:1) -> pmet_r_2339  (endoplasmic reticulum membrane)
   Genes: A0A109UVZ2_9SACH or A0A0X8HRH7_9SACH

323. 1-acyl-sn-glycerol-3-phosphate acyltransferase (1-18:1, 2-18:1), ER membrane (No1) (r_2339No1)
   0.0037037 prot_A0A109UVZ2 [cytoplasm] + pmet_r_2339 [endoplasmic reticulum membrane] -> coenzyme A [endoplasmic reticulum membrane] + phosphatidate (1-18:1, 2-18:1) [endoplasmic reticulum membrane]
   Genes: A0A109UVZ2_9SACH

324. PA phosphatase (1-18:1, 2-18:1), ER membrane (r_2351), EC 3.1.3.4
   H2O + phosphatidate (1-18:1, 2-18:1) -> phosphate + diglyceride (1-18:1, 2-18:1)  (endoplasmic reticulum membrane)
   Genes: A0A109UZ06_9SACH

325. 1-acyl-sn-glycerol-3-phosphate acyltransferase (1-18:1, 2-18:1), ER membrane (No2) (r_2339No2)
   0.0037037 prot_A0A0X8HRH7 [cytoplasm] + pmet_r_2339 [endoplasmic reticulum membrane] -> coenzyme A [endoplasmic reticulum membrane] + phosphatidate (1-18:1, 2-18:1) [endoplasmic reticulum membrane]
   Genes: A0A0X8HRH7_9SACH

326. dihydroxyacetone phosphate acyltransferase (16:0), ER membrane (r_2312), EC 2.3.1.15, 2.3.1.42
   palmitoyl-CoA + dihydroxyacetone phosphate -> coenzyme A + acylglycerone phosphate (16:0)  (endoplasmic reticulum membrane)
   Genes: A0A0X8HU49_9SACH

327. dihydroxyacetone phosphate acyltransferase (16:1), ER membrane (r_2313), EC 2.3.1.15, 2.3.1.42
   palmitoleoyl-CoA(4-) + dihydroxyacetone phosphate -> coenzyme A + acylglycerone phosphate (16:1)  (endoplasmic reticulum membrane)
   Genes: A0A0X8HU49_9SACH

328. dihydroxyacetone phosphate acyltransferase (18:0), ER membrane (r_2314), EC 2.3.1.15, 2.3.1.42
   stearoyl-CoA + dihydroxyacetone phosphate -> coenzyme A + acylglycerone phosphate (18:0)  (endoplasmic reticulum membrane)
   Genes: A0A0X8HU49_9SACH

329. dihydroxyacetone phosphate acyltransferase (18:1), ER membrane (r_2315), EC 2.3.1.15, 2.3.1.42
   oleoyl-CoA + dihydroxyacetone phosphate -> coenzyme A + acylglycerone phosphate (18:1)  (endoplasmic reticulum membrane)
   Genes: A0A0X8HU49_9SACH

330. glycerol-3-phosphate acyltransferase (16:0), lipid particle (r_2316), EC 2.3.1.15, 2.3.1.42
   glycerol 3-phosphate + palmitoyl-CoA -> coenzyme A + 1-acyl-sn-glycerol 3-phosphate (16:0)  (lipid particle)
   Genes: A0A0X8HU49_9SACH

331. 1-acyl-sn-glycerol-3-phosphate acyltransferase (1-16:0, 2-18:1), lipid particle (arm) (arm_r_2340)
   oleoyl-CoA + 1-acyl-sn-glycerol 3-phosphate (16:0) -> pmet_r_2340  (lipid particle)
   Genes: A0A109UVZ2_9SACH or A0A0X8HT89_9SACH

332. 1-acyl-sn-glycerol-3-phosphate acyltransferase (1-16:0, 2-18:1), lipid particle (No1) (r_2340No1)
   0.0037037 prot_A0A109UVZ2 [cytoplasm] + pmet_r_2340 [lipid particle] -> coenzyme A [lipid particle] + phosphatidate (1-16:0, 2-18:1) [lipid particle]
   Genes: A0A109UVZ2_9SACH

333. 1-acyl-sn-glycerol-3-phosphate acyltransferase (1-16:0, 2-18:1), lipid particle (No2) (r_2340No2)
   pmet_r_2340 [lipid particle] + 0.00015579 prot_A0A0X8HT89 [cytoplasm] -> coenzyme A [lipid particle] + phosphatidate (1-16:0, 2-18:1) [lipid particle]
   Genes: A0A0X8HT89_9SACH

334. glycerol-3-phosphate acyltransferase (16:1), lipid particle (r_2317), EC 2.3.1.15, 2.3.1.42
   glycerol 3-phosphate + palmitoleoyl-CoA(4-) -> coenzyme A + 1-acyl-sn-glycerol 3-phosphate (16:1)  (lipid particle)
   Genes: A0A0X8HU49_9SACH

335. 1-acyl-sn-glycerol-3-phosphate acyltransferase (1-16:1, 2-18:1), lipid particle (arm) (arm_r_2341)
   oleoyl-CoA + 1-acyl-sn-glycerol 3-phosphate (16:1) -> pmet_r_2341  (lipid particle)
   Genes: A0A109UVZ2_9SACH or A0A0X8HT89_9SACH

336. 1-acyl-sn-glycerol-3-phosphate acyltransferase (1-16:1, 2-18:1), lipid particle (No1) (r_2341No1)
   0.0037037 prot_A0A109UVZ2 [cytoplasm] + pmet_r_2341 [lipid particle] -> coenzyme A [lipid particle] + phosphatidate (1-16:1, 2-18:1) [lipid particle]
   Genes: A0A109UVZ2_9SACH

337. 1-acyl-sn-glycerol-3-phosphate acyltransferase (1-16:1, 2-18:1), lipid particle (No2) (r_2341No2)
   0.00015579 prot_A0A0X8HT89 [cytoplasm] + pmet_r_2341 [lipid particle] -> coenzyme A [lipid particle] + phosphatidate (1-16:1, 2-18:1) [lipid particle]
   Genes: A0A0X8HT89_9SACH

338. glycerol-3-phosphate acyltransferase (18:0), lipid particle (r_2318), EC 2.3.1.15, 2.3.1.42
   glycerol 3-phosphate + stearoyl-CoA -> coenzyme A + 1-acyl-sn-glycerol 3-phosphate (18:0)  (lipid particle)
   Genes: A0A0X8HU49_9SACH

339. 1-acyl-sn-glycerol-3-phosphate acyltransferase (1-18:0, 2-18:1), lipid particle (arm) (arm_r_2342)
   oleoyl-CoA + 1-acyl-sn-glycerol 3-phosphate (18:0) -> pmet_r_2342  (lipid particle)
   Genes: A0A109UVZ2_9SACH or A0A0X8HT89_9SACH

340. 1-acyl-sn-glycerol-3-phosphate acyltransferase (1-18:0, 2-18:1), lipid particle (No1) (r_2342No1)
   0.0037037 prot_A0A109UVZ2 [cytoplasm] + pmet_r_2342 [lipid particle] -> coenzyme A [lipid particle] + phosphatidate (1-18:0, 2-18:1) [lipid particle]
   Genes: A0A109UVZ2_9SACH

341. 1-acyl-sn-glycerol-3-phosphate acyltransferase (1-18:0, 2-18:1), lipid particle (No2) (r_2342No2)
   0.00015579 prot_A0A0X8HT89 [cytoplasm] + pmet_r_2342 [lipid particle] -> coenzyme A [lipid particle] + phosphatidate (1-18:0, 2-18:1) [lipid particle]
   Genes: A0A0X8HT89_9SACH

342. glycerol-3-phosphate acyltransferase (18:1), lipid particle (r_2319), EC 2.3.1.15, 2.3.1.42
   glycerol 3-phosphate + oleoyl-CoA -> coenzyme A + 1-acyl-sn-glycerol 3-phosphate (18:1)  (lipid particle)
   Genes: A0A0X8HU49_9SACH

343. 1-acyl-sn-glycerol-3-phosphate acyltransferase (1-18:1, 2-18:1), lipid particle (arm) (arm_r_2343)
   oleoyl-CoA + 1-acyl-sn-glycerol 3-phosphate (18:1) -> pmet_r_2343  (lipid particle)
   Genes: A0A109UVZ2_9SACH or A0A0X8HT89_9SACH

344. 1-acyl-sn-glycerol-3-phosphate acyltransferase (1-18:1, 2-18:1), lipid particle (No1) (r_2343No1)
   0.0037037 prot_A0A109UVZ2 [cytoplasm] + pmet_r_2343 [lipid particle] -> coenzyme A [lipid particle] + phosphatidate (1-18:1, 2-18:1) [lipid particle]
   Genes: A0A109UVZ2_9SACH

345. 1-acyl-sn-glycerol-3-phosphate acyltransferase (1-18:1, 2-18:1), lipid particle (No2) (r_2343No2)
   0.00015579 prot_A0A0X8HT89 [cytoplasm] + pmet_r_2343 [lipid particle] -> coenzyme A [lipid particle] + phosphatidate (1-18:1, 2-18:1) [lipid particle]
   Genes: A0A0X8HT89_9SACH

346. dihydroxyacetone phosphate acyltransferase (16:0), lipid particle (r_2320), EC 2.3.1.15, 2.3.1.42
   dihydroxyacetone phosphate + palmitoyl-CoA -> coenzyme A + acylglycerone phosphate (16:0)  (lipid particle)
   Genes: A0A0X8HU49_9SACH

347. dihydroxyacetone phosphate acyltransferase (16:1), lipid particle (r_2321), EC 2.3.1.15, 2.3.1.42
   dihydroxyacetone phosphate + palmitoleoyl-CoA(4-) -> coenzyme A + acylglycerone phosphate (16:1)  (lipid particle)
   Genes: A0A0X8HU49_9SACH

348. dihydroxyacetone phosphate acyltransferase (18:0), lipid particle (r_2322), EC 2.3.1.15, 2.3.1.42
   dihydroxyacetone phosphate + stearoyl-CoA -> coenzyme A + acylglycerone phosphate (18:0)  (lipid particle)
   Genes: A0A0X8HU49_9SACH

349. dihydroxyacetone phosphate acyltransferase (18:1), lipid particle (r_2323), EC 2.3.1.15, 2.3.1.42
   dihydroxyacetone phosphate + oleoyl-CoA -> coenzyme A + acylglycerone phosphate (18:1)  (lipid particle)
   Genes: A0A0X8HU49_9SACH

350. DGPP phosphatase (1-16:0, 2-16:1), vacuolar membrane (r_3224), EC 3.1.3.4, 3.1.3.81
   H2O + 1,2-diacylglycerol 3-diphosphate (1-16:0, 2-16:1) -> phosphatidate (1-16:0, 2-16:1) + phosphate + H+  (vacuolar membrane)
   Genes: A0A125RE22_9SACH

351. PA phosphatase (1-16:0, 2-16:1), vacuolar membrane (r_2352), EC 3.1.3.4, 3.1.3.81
   phosphatidate (1-16:0, 2-16:1) + H2O -> phosphate + diglyceride (1-16:0, 2-16:1)  (vacuolar membrane)
   Genes: A0A125RE22_9SACH

352. DGPP phosphatase (1-16:1, 2-16:1), vacuolar membrane (r_3225), EC 3.1.3.4, 3.1.3.81
   H2O + 1,2-diacylglycerol 3-diphosphate (1-16:1, 2-16:1) -> phosphate + phosphatidate (1-16:1, 2-16:1) + H+  (vacuolar membrane)
   Genes: A0A125RE22_9SACH

353. PA phosphatase (1-16:1, 2-16:1), vacuolar membrane (r_2354), EC 3.1.3.4, 3.1.3.81
   H2O + phosphatidate (1-16:1, 2-16:1) -> phosphate + diglyceride (1-16:1, 2-16:1)  (vacuolar membrane)
   Genes: A0A125RE22_9SACH

354. DGPP phosphatase (1-18:0, 2-16:1), vacuolar membrane (r_3226), EC 3.1.3.4, 3.1.3.81
   H2O + 1,2-diacylglycerol 3-diphosphate (1-18:0, 2-16:1) -> phosphate + phosphatidate (1-18:0, 2-16:1) + H+  (vacuolar membrane)
   Genes: A0A125RE22_9SACH

355. PA phosphatase (1-18:0, 2-16:1), vacuolar membrane (r_2356), EC 3.1.3.4, 3.1.3.81
   H2O + phosphatidate (1-18:0, 2-16:1) -> phosphate + diglyceride (1-18:0, 2-16:1)  (vacuolar membrane)
   Genes: A0A125RE22_9SACH

356. DGPP phosphatase (1-18:1, 2-16:1), vacuolar membrane (r_3227), EC 3.1.3.4, 3.1.3.81
   H2O + 1,2-diacylglycerol 3-diphosphate (1-18:1, 2-16:1) -> phosphate + phosphatidate (1-18:1, 2-16:1) + H+  (vacuolar membrane)
   Genes: A0A125RE22_9SACH

357. PA phosphatase (1-18:1, 2-16:1), vacuolar membrane (r_2358), EC 3.1.3.4, 3.1.3.81
   H2O + phosphatidate (1-18:1, 2-16:1) -> phosphate + diglyceride (1-18:1, 2-16:1)  (vacuolar membrane)
   Genes: A0A125RE22_9SACH

358. DGPP phosphatase (1-16:0, 2-18:1), vacuolar membrane (r_3228), EC 3.1.3.4, 3.1.3.81
   H2O + 1,2-diacylglycerol 3-diphosphate (1-16:0, 2-18:1) -> phosphate + phosphatidate (1-16:0, 2-18:1) + H+  (vacuolar membrane)
   Genes: A0A125RE22_9SACH

359. PA phosphatase (1-16:0, 2-18:1), vacuolar membrane (r_2353), EC 3.1.3.4, 3.1.3.81
   H2O + phosphatidate (1-16:0, 2-18:1) -> phosphate + diglyceride (1-16:0, 2-18:1)  (vacuolar membrane)
   Genes: A0A125RE22_9SACH

360. DGPP phosphatase (1-16:1, 2-18:1), vacuolar membrane (r_3229), EC 3.1.3.4, 3.1.3.81
   H2O + 1,2-diacylglycerol 3-diphosphate (1-16:1, 2-18:1) -> phosphate + phosphatidate (1-16:1, 2-18:1) + H+  (vacuolar membrane)
   Genes: A0A125RE22_9SACH

361. PA phosphatase (1-16:1, 2-18:1), vacuolar membrane (r_2355), EC 3.1.3.4, 3.1.3.81
   H2O + phosphatidate (1-16:1, 2-18:1) -> phosphate + diglyceride (1-16:1, 2-18:1)  (vacuolar membrane)
   Genes: A0A125RE22_9SACH

362. DGPP phosphatase (1-18:0, 2-18:1), vacuolar membrane (r_3230), EC 3.1.3.4, 3.1.3.81
   H2O + 1,2-diacylglycerol 3-diphosphate (1-18:0, 2-18:1) -> phosphate + phosphatidate (1-18:0, 2-18:1) + H+  (vacuolar membrane)
   Genes: A0A125RE22_9SACH

363. PA phosphatase (1-18:0, 2-18:1), vacuolar membrane (r_2357), EC 3.1.3.4, 3.1.3.81
   H2O + phosphatidate (1-18:0, 2-18:1) -> phosphate + diglyceride (1-18:0, 2-18:1)  (vacuolar membrane)
   Genes: A0A125RE22_9SACH

364. DGPP phosphatase (1-18:1, 2-18:1), vacuolar membrane (r_3231), EC 3.1.3.4, 3.1.3.81
   H2O + 1,2-diacylglycerol 3-diphosphate (1-18:1, 2-18:1) -> phosphate + phosphatidate (1-18:1, 2-18:1) + H+  (vacuolar membrane)
   Genes: A0A125RE22_9SACH

365. PA phosphatase (1-18:1, 2-18:1), vacuolar membrane (r_2359), EC 3.1.3.4, 3.1.3.81
   H2O + phosphatidate (1-18:1, 2-18:1) -> phosphate + diglyceride (1-18:1, 2-18:1)  (vacuolar membrane)
   Genes: A0A125RE22_9SACH

366. lysoPA phosphatase (16:0), vacuolar membrane (r_3244), EC 3.1.3.4, 3.1.3.81
   H2O + 1-acyl-sn-glycerol 3-phosphate (16:0) -> phosphate + 1-monoglyceride (16:0)  (vacuolar membrane)
   Genes: A0A125RE22_9SACH

367. lysoPA phosphatase (16:1), vacuolar membrane (r_3245), EC 3.1.3.4, 3.1.3.81
   H2O + 1-acyl-sn-glycerol 3-phosphate (16:1) -> phosphate + 1-monoglyceride (16:1)  (vacuolar membrane)
   Genes: A0A125RE22_9SACH

368. lysoPA phosphatase (18:0), vacuolar membrane (r_3246), EC 3.1.3.4, 3.1.3.81
   H2O + 1-acyl-sn-glycerol 3-phosphate (18:0) -> phosphate + 1-monoglyceride (18:0)  (vacuolar membrane)
   Genes: A0A125RE22_9SACH

369. lysoPA phosphatase (18:1), vacuolar membrane (r_3247), EC 3.1.3.4, 3.1.3.81
   H2O + 1-acyl-sn-glycerol 3-phosphate (18:1) -> phosphate + 1-monoglyceride (18:1)  (vacuolar membrane)
   Genes: A0A125RE22_9SACH

370. DAG lipase (1-16:0, 2-18:1), mitochondrion (r_3304), EC 3.1.1.3
   H2O + diglyceride (1-16:0, 2-18:1) -> H+ + 1-monoglyceride (16:0) + oleate  (mitochondrion)
   Genes: A0A120K1N5_9SACH

371. DAG lipase (1-16:1, 2-18:1), mitochondrion (r_3305), EC 3.1.1.3
   H2O + diglyceride (1-16:1, 2-18:1) -> H+ + oleate + 1-monoglyceride (16:1)  (mitochondrion)
   Genes: A0A120K1N5_9SACH

372. DAG lipase (1-18:0, 2-18:1), mitochondrion (r_3306), EC 3.1.1.3
   H2O + diglyceride (1-18:0, 2-18:1) -> H+ + oleate + 1-monoglyceride (18:0)  (mitochondrion)
   Genes: A0A120K1N5_9SACH

373. DAG lipase (1-18:1, 2-18:1), mitochondrion (r_3307), EC 3.1.1.3
   H2O + diglyceride (1-18:1, 2-18:1) -> H+ + oleate + 1-monoglyceride (18:1)  (mitochondrion)
   Genes: A0A120K1N5_9SACH

374. TAG lipase (1-16:0, 2-16:1, 3-16:0), lipid particle (arm) (arm_r_3264)
   triglyceride (1-16:0, 2-16:1, 3-16:0) + H2O -> pmet_r_3264  (lipid particle)
   Genes: A0A120K287_9SACH or A0A0X8HT89_9SACH or A0A0X8HV47_9SACH or A0A109V0K4_9SACH

375. TAG lipase (1-16:0, 2-16:1, 3-16:0), lipid particle (No1) (r_3264No1)
   pmet_r_3264 [lipid particle] + 0.00015579 prot_A0A120K287 [cytoplasm] -> H+ [lipid particle] + palmitate [lipid particle] + diglyceride (1-16:0, 2-16:1) [lipid particle]
   Genes: A0A120K287_9SACH

376. DAG lipase (1-16:0, 2-16:1), lipid particle (r_3296), EC 3.1.1.3
   diglyceride (1-16:0, 2-16:1) + H2O -> H+ + palmitoleate + 1-monoglyceride (16:0)  (lipid particle)
   Genes: A0A0X8HV47_9SACH

377. TAG lipase (1-16:0, 2-16:1, 3-16:0), lipid particle (No2) (r_3264No2)
   0.00015579 prot_A0A0X8HT89 [cytoplasm] + pmet_r_3264 [lipid particle] -> H+ [lipid particle] + palmitate [lipid particle] + diglyceride (1-16:0, 2-16:1) [lipid particle]
   Genes: A0A0X8HT89_9SACH

378. TAG lipase (1-16:0, 2-16:1, 3-16:0), lipid particle (No3) (r_3264No3)
   pmet_r_3264 [lipid particle] + 0.00015579 prot_A0A0X8HV47 [cytoplasm] -> H+ [lipid particle] + palmitate [lipid particle] + diglyceride (1-16:0, 2-16:1) [lipid particle]
   Genes: A0A0X8HV47_9SACH

379. TAG lipase (1-16:0, 2-16:1, 3-16:0), lipid particle (No4) (r_3264No4)
   pmet_r_3264 [lipid particle] + 0.00015579 prot_A0A109V0K4 [cytoplasm] -> H+ [lipid particle] + palmitate [lipid particle] + diglyceride (1-16:0, 2-16:1) [lipid particle]
   Genes: A0A109V0K4_9SACH

380. TAG lipase (1-16:0, 2-16:1, 3-16:1), lipid particle (arm) (arm_r_3265)
   triglyceride (1-16:0, 2-16:1, 3-16:1) + H2O -> pmet_r_3265  (lipid particle)
   Genes: A0A120K287_9SACH or A0A0X8HT89_9SACH or A0A0X8HV47_9SACH

381. TAG lipase (1-16:0, 2-16:1, 3-16:1), lipid particle (No1) (r_3265No1)
   0.00015579 prot_A0A120K287 [cytoplasm] + pmet_r_3265 [lipid particle] -> H+ [lipid particle] + palmitoleate [lipid particle] + diglyceride (1-16:0, 2-16:1) [lipid particle]
   Genes: A0A120K287_9SACH

382. TAG lipase (1-16:0, 2-16:1, 3-16:1), lipid particle (No2) (r_3265No2)
   0.00015579 prot_A0A0X8HT89 [cytoplasm] + pmet_r_3265 [lipid particle] -> H+ [lipid particle] + palmitoleate [lipid particle] + diglyceride (1-16:0, 2-16:1) [lipid particle]
   Genes: A0A0X8HT89_9SACH

383. TAG lipase (1-16:0, 2-16:1, 3-16:1), lipid particle (No3) (r_3265No3)
   0.00015579 prot_A0A0X8HV47 [cytoplasm] + pmet_r_3265 [lipid particle] -> H+ [lipid particle] + palmitoleate [lipid particle] + diglyceride (1-16:0, 2-16:1) [lipid particle]
   Genes: A0A0X8HV47_9SACH

384. TAG lipase (1-16:0, 2-16:1, 3-18:0), lipid particle (arm) (arm_r_3266)
   triglyceride (1-16:0, 2-16:1, 3-18:0) + H2O -> pmet_r_3266  (lipid particle)
   Genes: A0A120K287_9SACH or A0A0X8HT89_9SACH or A0A0X8HV47_9SACH

385. TAG lipase (1-16:0, 2-16:1, 3-18:0), lipid particle (No1) (r_3266No1)
   0.00015579 prot_A0A120K287 [cytoplasm] + pmet_r_3266 [lipid particle] -> H+ [lipid particle] + stearate [lipid particle] + diglyceride (1-16:0, 2-16:1) [lipid particle]
   Genes: A0A120K287_9SACH

386. TAG lipase (1-16:0, 2-16:1, 3-18:0), lipid particle (No2) (r_3266No2)
   0.00015579 prot_A0A0X8HT89 [cytoplasm] + pmet_r_3266 [lipid particle] -> H+ [lipid particle] + stearate [lipid particle] + diglyceride (1-16:0, 2-16:1) [lipid particle]
   Genes: A0A0X8HT89_9SACH

387. TAG lipase (1-16:0, 2-16:1, 3-18:0), lipid particle (No3) (r_3266No3)
   0.00015579 prot_A0A0X8HV47 [cytoplasm] + pmet_r_3266 [lipid particle] -> H+ [lipid particle] + stearate [lipid particle] + diglyceride (1-16:0, 2-16:1) [lipid particle]
   Genes: A0A0X8HV47_9SACH

388. TAG lipase (1-16:0, 2-16:1, 3-18:1), lipid particle (arm) (arm_r_3267)
   triglyceride (1-16:0, 2-16:1, 3-18:1) + H2O -> pmet_r_3267  (lipid particle)
   Genes: A0A120K287_9SACH or A0A0X8HT89_9SACH or A0A0X8HV47_9SACH

389. TAG lipase (1-16:0, 2-16:1, 3-18:1), lipid particle (No1) (r_3267No1)
   0.00015579 prot_A0A120K287 [cytoplasm] + pmet_r_3267 [lipid particle] -> H+ [lipid particle] + oleate [lipid particle] + diglyceride (1-16:0, 2-16:1) [lipid particle]
   Genes: A0A120K287_9SACH

390. TAG lipase (1-16:0, 2-16:1, 3-18:1), lipid particle (No2) (r_3267No2)
   0.00015579 prot_A0A0X8HT89 [cytoplasm] + pmet_r_3267 [lipid particle] -> H+ [lipid particle] + oleate [lipid particle] + diglyceride (1-16:0, 2-16:1) [lipid particle]
   Genes: A0A0X8HT89_9SACH

391. TAG lipase (1-16:0, 2-16:1, 3-18:1), lipid particle (No3) (r_3267No3)
   0.00015579 prot_A0A0X8HV47 [cytoplasm] + pmet_r_3267 [lipid particle] -> H+ [lipid particle] + oleate [lipid particle] + diglyceride (1-16:0, 2-16:1) [lipid particle]
   Genes: A0A0X8HV47_9SACH

392. TAG lipase (1-16:1, 2-16:1, 3-16:0), lipid particle (arm) (arm_r_3268)
   triglyceride (1-16:1, 2-16:1, 3-16:0) + H2O -> pmet_r_3268  (lipid particle)
   Genes: A0A120K287_9SACH or A0A0X8HT89_9SACH or A0A0X8HV47_9SACH

393. TAG lipase (1-16:1, 2-16:1, 3-16:0), lipid particle (No1) (r_3268No1)
   0.00015579 prot_A0A120K287 [cytoplasm] + pmet_r_3268 [lipid particle] -> H+ [lipid particle] + palmitate [lipid particle] + diglyceride (1-16:1, 2-16:1) [lipid particle]
   Genes: A0A120K287_9SACH

394. DAG lipase (1-16:1, 2-16:1), lipid particle (r_3297), EC 3.1.1.3
   diglyceride (1-16:1, 2-16:1) + H2O -> H+ + palmitoleate + 1-monoglyceride (16:1)  (lipid particle)
   Genes: A0A109V0K4_9SACH or A0A0X8HV47_9SACH

395. TAG lipase (1-16:1, 2-16:1, 3-16:0), lipid particle (No2) (r_3268No2)
   0.00015579 prot_A0A0X8HT89 [cytoplasm] + pmet_r_3268 [lipid particle] -> H+ [lipid particle] + palmitate [lipid particle] + diglyceride (1-16:1, 2-16:1) [lipid particle]
   Genes: A0A0X8HT89_9SACH

396. TAG lipase (1-16:1, 2-16:1, 3-16:0), lipid particle (No3) (r_3268No3)
   0.00015579 prot_A0A0X8HV47 [cytoplasm] + pmet_r_3268 [lipid particle] -> H+ [lipid particle] + palmitate [lipid particle] + diglyceride (1-16:1, 2-16:1) [lipid particle]
   Genes: A0A0X8HV47_9SACH

397. TAG lipase (1-16:1, 2-16:1, 3-16:1), lipid particle (arm) (arm_r_3269)
   triglyceride (1-16:1, 2-16:1, 3-16:1) + H2O -> pmet_r_3269  (lipid particle)
   Genes: A0A120K287_9SACH or A0A0X8HT89_9SACH or A0A0X8HV47_9SACH

398. TAG lipase (1-16:1, 2-16:1, 3-16:1), lipid particle (No1) (r_3269No1)
   0.00015579 prot_A0A120K287 [cytoplasm] + pmet_r_3269 [lipid particle] -> H+ [lipid particle] + palmitoleate [lipid particle] + diglyceride (1-16:1, 2-16:1) [lipid particle]
   Genes: A0A120K287_9SACH

399. TAG lipase (1-16:1, 2-16:1, 3-16:1), lipid particle (No2) (r_3269No2)
   0.00015579 prot_A0A0X8HT89 [cytoplasm] + pmet_r_3269 [lipid particle] -> H+ [lipid particle] + palmitoleate [lipid particle] + diglyceride (1-16:1, 2-16:1) [lipid particle]
   Genes: A0A0X8HT89_9SACH

400. TAG lipase (1-16:1, 2-16:1, 3-16:1), lipid particle (No3) (r_3269No3)
   0.00015579 prot_A0A0X8HV47 [cytoplasm] + pmet_r_3269 [lipid particle] -> H+ [lipid particle] + palmitoleate [lipid particle] + diglyceride (1-16:1, 2-16:1) [lipid particle]
   Genes: A0A0X8HV47_9SACH

401. TAG lipase (1-16:1, 2-16:1, 3-18:0), lipid particle (arm) (arm_r_3270)
   triglyceride (1-16:1, 2-16:1, 3-18:0) + H2O -> pmet_r_3270  (lipid particle)
   Genes: A0A120K287_9SACH or A0A0X8HT89_9SACH or A0A0X8HV47_9SACH

402. TAG lipase (1-16:1, 2-16:1, 3-18:0), lipid particle (No1) (r_3270No1)
   0.00015579 prot_A0A120K287 [cytoplasm] + pmet_r_3270 [lipid particle] -> H+ [lipid particle] + stearate [lipid particle] + diglyceride (1-16:1, 2-16:1) [lipid particle]
   Genes: A0A120K287_9SACH

403. TAG lipase (1-16:1, 2-16:1, 3-18:0), lipid particle (No2) (r_3270No2)
   0.00015579 prot_A0A0X8HT89 [cytoplasm] + pmet_r_3270 [lipid particle] -> H+ [lipid particle] + stearate [lipid particle] + diglyceride (1-16:1, 2-16:1) [lipid particle]
   Genes: A0A0X8HT89_9SACH

404. TAG lipase (1-16:1, 2-16:1, 3-18:0), lipid particle (No3) (r_3270No3)
   0.00015579 prot_A0A0X8HV47 [cytoplasm] + pmet_r_3270 [lipid particle] -> H+ [lipid particle] + stearate [lipid particle] + diglyceride (1-16:1, 2-16:1) [lipid particle]
   Genes: A0A0X8HV47_9SACH

405. TAG lipase (1-16:1, 2-16:1, 3-18:1), lipid particle (arm) (arm_r_3271)
   triglyceride (1-16:1, 2-16:1, 3-18:1) + H2O -> pmet_r_3271  (lipid particle)
   Genes: A0A120K287_9SACH or A0A0X8HT89_9SACH or A0A0X8HV47_9SACH

406. TAG lipase (1-16:1, 2-16:1, 3-18:1), lipid particle (No1) (r_3271No1)
   0.00015579 prot_A0A120K287 [cytoplasm] + pmet_r_3271 [lipid particle] -> H+ [lipid particle] + oleate [lipid particle] + diglyceride (1-16:1, 2-16:1) [lipid particle]
   Genes: A0A120K287_9SACH

407. TAG lipase (1-16:1, 2-16:1, 3-18:1), lipid particle (No2) (r_3271No2)
   0.00015579 prot_A0A0X8HT89 [cytoplasm] + pmet_r_3271 [lipid particle] -> H+ [lipid particle] + oleate [lipid particle] + diglyceride (1-16:1, 2-16:1) [lipid particle]
   Genes: A0A0X8HT89_9SACH

408. TAG lipase (1-16:1, 2-16:1, 3-18:1), lipid particle (No3) (r_3271No3)
   0.00015579 prot_A0A0X8HV47 [cytoplasm] + pmet_r_3271 [lipid particle] -> H+ [lipid particle] + oleate [lipid particle] + diglyceride (1-16:1, 2-16:1) [lipid particle]
   Genes: A0A0X8HV47_9SACH

409. TAG lipase (1-18:0, 2-16:1, 3-16:0), lipid particle (arm) (arm_r_3272)
   triglyceride (1-18:0, 2-16:1, 3-16:0) + H2O -> pmet_r_3272  (lipid particle)
   Genes: A0A120K287_9SACH or A0A0X8HT89_9SACH or A0A0X8HV47_9SACH

410. TAG lipase (1-18:0, 2-16:1, 3-16:0), lipid particle (No1) (r_3272No1)
   0.00015579 prot_A0A120K287 [cytoplasm] + pmet_r_3272 [lipid particle] -> H+ [lipid particle] + palmitate [lipid particle] + diglyceride (1-18:0, 2-16:1) [lipid particle]
   Genes: A0A120K287_9SACH

411. DAG lipase (1-18:0, 2-16:1), lipid particle (r_3298), EC 3.1.1.3
   diglyceride (1-18:0, 2-16:1) + H2O -> H+ + palmitoleate + 1-monoglyceride (18:0)  (lipid particle)
   Genes: A0A0X8HV47_9SACH

412. TAG lipase (1-18:0, 2-16:1, 3-16:0), lipid particle (No2) (r_3272No2)
   0.00015579 prot_A0A0X8HT89 [cytoplasm] + pmet_r_3272 [lipid particle] -> H+ [lipid particle] + palmitate [lipid particle] + diglyceride (1-18:0, 2-16:1) [lipid particle]
   Genes: A0A0X8HT89_9SACH

413. TAG lipase (1-18:0, 2-16:1, 3-16:0), lipid particle (No3) (r_3272No3)
   0.00015579 prot_A0A0X8HV47 [cytoplasm] + pmet_r_3272 [lipid particle] -> H+ [lipid particle] + palmitate [lipid particle] + diglyceride (1-18:0, 2-16:1) [lipid particle]
   Genes: A0A0X8HV47_9SACH

414. TAG lipase (1-18:0, 2-16:1, 3-16:1), lipid particle (arm) (arm_r_3273)
   triglyceride (1-18:0, 2-16:1, 3-16:1) + H2O -> pmet_r_3273  (lipid particle)
   Genes: A0A120K287_9SACH or A0A0X8HT89_9SACH or A0A0X8HV47_9SACH

415. TAG lipase (1-18:0, 2-16:1, 3-16:1), lipid particle (No1) (r_3273No1)
   0.00015579 prot_A0A120K287 [cytoplasm] + pmet_r_3273 [lipid particle] -> H+ [lipid particle] + palmitoleate [lipid particle] + diglyceride (1-18:0, 2-16:1) [lipid particle]
   Genes: A0A120K287_9SACH

416. TAG lipase (1-18:0, 2-16:1, 3-16:1), lipid particle (No2) (r_3273No2)
   0.00015579 prot_A0A0X8HT89 [cytoplasm] + pmet_r_3273 [lipid particle] -> H+ [lipid particle] + palmitoleate [lipid particle] + diglyceride (1-18:0, 2-16:1) [lipid particle]
   Genes: A0A0X8HT89_9SACH